# External stimuli response > symbiont > lipid biosynthesis > glycerol-3-phosphate acyl transferase (RAM2)

Organism: Cucumis sativus
Source: MapMan bin assignment (MapMan store resource 536)

Genes assigned to this bin (1):
- csav3_3g041840

Identifier: 26.10.3.2
Parent bin: External stimuli response > symbiont > lipid biosynthesis
